adenosine nucleotides degradation II in Laminaria digitata
Subsystem of phaeogem Laminaria digitata MALE, a genome-scale metabolic model of Laminaria digitata. It holds 4 reactions and 103 genes.

1. 5'-nucleotidase (AMP-DEPHOSPHORYLATION-RXN)
   AMP + H2O -> adenosine + phosphate  (cytosol)
   Genes: (L_digitata_M_contig67946_1_1) or (L_digitata_M_contig91175_1_1) or (L_digitata_M_contig3666_4_1 and L_digitata_M_contig1198_4_2) or (L_digitata_M_contig18756_1_1) or (L_digitata_M_contig31910_1_1) or (L_digitata_M_contig10678_1_1) or (L_digitata_M_contig18553_1_1 and L_digitata_M_contig91175_1_1) or (L_digitata_M_contig120510_1_1 and L_digitata_M_contig50937_1_1) or (L_digitata_M_contig18553_1_1) or (L_digitata_M_contig24318_1_1) or (L_digitata_M_contig33262_1_1) or (L_digitata_M_contig57921_1_1 and L_digitata_M_contig31910_1_1) or (L_digitata_M_contig128580_2_1) or (L_digitata_M_contig33262_1_1 and L_digitata_M_contig91175_1_1 and L_digitata_M_contig18553_1_1) or (L_digitata_M_contig17961_1_1 and L_digitata_M_contig3909_1_1) or (L_digitata_M_contig45744_2_1) or (L_digitata_M_contig139656_1_1) or (L_digitata_M_contig11025_1_1) or (L_digitata_M_contig1198_4_2) or (L_digitata_M_contig6219_6_1) or (L_digitata_M_contig127159_1_1 and L_digitata_M_contig11025_1_1) or (L_digitata_M_contig12838_2_1) or (L_digitata_M_contig125980_1_1) or (L_digitata_M_contig109015_1_1) or (L_digitata_M_contig131105_1_1) or (L_digitata_M_contig82423_1_1)

2. adenosine deaminase (ADENODEAMIN-RXN)
   adenosine + H2O + H+ -> inosine + ammonium  (cytosol)
   Genes: (L_digitata_M_contig8413_2_1) or (L_digitata_M_contig591_2_1) or (L_digitata_M_contig28374_1_1) or (L_digitata_M_contig56581_1_1) or (L_digitata_M_contig67244_1_1)

3. Xanthine:NAD+ oxidoreductase (RXN-7682)
   hypoxanthine + NAD+ + H2O -> xanthine + NADH + H+  (cytosol)
   Genes: (L_digitata_M_contig7861_1_2) or (L_digitata_M_contig18241_2_1) or (L_digitata_M_contig7861_2_1) or (L_digitata_M_contig103894_2_1) or (L_digitata_M_contig69126_1_1 and L_digitata_M_contig94781_2_1 and L_digitata_M_contig83733_1_1 and L_digitata_M_contig96462_1_1 and L_digitata_M_contig13880_2_1 and L_digitata_M_contig145963_2_1 and L_digitata_M_contig103684_1_1 and L_digitata_M_contig140922_1_1 and L_digitata_M_contig83046_1_1) or (L_digitata_M_contig24663_2_1) or (L_digitata_M_contig13880_2_1) or (L_digitata_M_contig94852_2_1 and L_digitata_M_contig146166_1_1) or (L_digitata_M_contig64701_1_1 and L_digitata_M_contig110079_1_1) or (L_digitata_M_contig18241_2_1 and L_digitata_M_contig24663_1_1 and L_digitata_M_contig24663_2_1 and L_digitata_M_contig7861_2_1) or (L_digitata_M_contig83377_1_1 and L_digitata_M_contig93797_1_1 and L_digitata_M_contig101008_1_1) or (L_digitata_M_contig51509_1_1) or (L_digitata_M_contig13880_1_1) or (L_digitata_M_contig116618_1_1 and L_digitata_M_contig92610_1_1) or (L_digitata_M_contig57387_1_1 and L_digitata_M_contig71101_2_1 and L_digitata_M_contig94716_1_1 and L_digitata_M_contig153434_1_1 and L_digitata_M_contig3499_2_1 and L_digitata_M_contig85880_1_1) or (L_digitata_M_contig18241_1_1) or (L_digitata_M_contig24663_1_1 and L_digitata_M_contig24663_2_1) or (L_digitata_M_contig41882_1_1 and L_digitata_M_contig83918_1_1 and L_digitata_M_contig123189_1_1 and L_digitata_M_contig54288_1_1 and L_digitata_M_contig129168_1_1 and L_digitata_M_contig125719_1_1 and L_digitata_M_contig155212_1_1 and L_digitata_M_contig128280_1_1 and L_digitata_M_contig58378_1_1 and L_digitata_M_contig109786_1_1 and L_digitata_M_contig93333_2_1 and L_digitata_M_contig124342_1_1 and L_digitata_M_contig98929_1_1 and L_digitata_M_contig86576_1_1 and L_digitata_M_contig127011_1_1 and L_digitata_M_contig95763_1_1 and L_digitata_M_contig110079_1_1 and L_digitata_M_contig65086_1_1 and L_digitata_M_contig138115_1_1 and L_digitata_M_contig72572_1_1 and L_digitata_M_contig41326_1_1 and L_digitata_M_contig103894_2_1 and L_digitata_M_contig116269_1_1 and L_digitata_M_contig39058_1_1 and L_digitata_M_contig72242_1_1 and L_digitata_M_contig86527_1_1 and L_digitata_M_contig127141_1_1 and L_digitata_M_contig98858_1_1 and L_digitata_M_contig64701_1_1 and L_digitata_M_contig118500_1_1 and L_digitata_M_contig80250_1_1 and L_digitata_M_contig68199_1_1 and L_digitata_M_contig102197_1_1 and L_digitata_M_contig118824_1_1 and L_digitata_M_contig81400_3_1 and L_digitata_M_contig110091_1_1 and L_digitata_M_contig86477_2_1 and L_digitata_M_contig86776_1_1 and L_digitata_M_contig73233_1_1 and L_digitata_M_contig75445_2_1 and L_digitata_M_contig124716_1_1 and L_digitata_M_contig92162_1_1) or (L_digitata_M_contig18241_1_1 and L_digitata_M_contig18241_2_1 and L_digitata_M_contig24663_2_1 and L_digitata_M_contig24663_1_1 and L_digitata_M_contig51509_1_1 and L_digitata_M_contig7861_2_1)

4. xanthine:NAD+ oxidoreductase (RXN0-901)
   xanthine + NAD+ + H2O <-> urate + NADH + H+  (cytosol)
   Genes: (L_digitata_M_contig18241_2_1 and L_digitata_M_contig24663_1_1 and L_digitata_M_contig24663_2_1 and L_digitata_M_contig7861_2_1) or (L_digitata_M_contig18241_2_1) or (L_digitata_M_contig94852_2_1 and L_digitata_M_contig146166_1_1) or (L_digitata_M_contig7861_1_2) or (L_digitata_M_contig83377_1_1 and L_digitata_M_contig93797_1_1 and L_digitata_M_contig101008_1_1) or (L_digitata_M_contig13880_2_1) or (L_digitata_M_contig51509_1_1) or (L_digitata_M_contig24663_2_1) or (L_digitata_M_contig7861_2_1) or (L_digitata_M_contig13880_1_1) or (L_digitata_M_contig24663_1_1 and L_digitata_M_contig24663_2_1) or (L_digitata_M_contig64701_1_1 and L_digitata_M_contig110079_1_1) or (L_digitata_M_contig41882_1_1 and L_digitata_M_contig83918_1_1 and L_digitata_M_contig123189_1_1 and L_digitata_M_contig54288_1_1 and L_digitata_M_contig129168_1_1 and L_digitata_M_contig125719_1_1 and L_digitata_M_contig155212_1_1 and L_digitata_M_contig128280_1_1 and L_digitata_M_contig58378_1_1 and L_digitata_M_contig109786_1_1 and L_digitata_M_contig93333_2_1 and L_digitata_M_contig124342_1_1 and L_digitata_M_contig98929_1_1 and L_digitata_M_contig86576_1_1 and L_digitata_M_contig127011_1_1 and L_digitata_M_contig95763_1_1 and L_digitata_M_contig110079_1_1 and L_digitata_M_contig65086_1_1 and L_digitata_M_contig138115_1_1 and L_digitata_M_contig72572_1_1 and L_digitata_M_contig41326_1_1 and L_digitata_M_contig103894_2_1 and L_digitata_M_contig116269_1_1 and L_digitata_M_contig39058_1_1 and L_digitata_M_contig72242_1_1 and L_digitata_M_contig86527_1_1 and L_digitata_M_contig127141_1_1 and L_digitata_M_contig98858_1_1 and L_digitata_M_contig64701_1_1 and L_digitata_M_contig118500_1_1 and L_digitata_M_contig80250_1_1 and L_digitata_M_contig68199_1_1 and L_digitata_M_contig102197_1_1 and L_digitata_M_contig118824_1_1 and L_digitata_M_contig81400_3_1 and L_digitata_M_contig110091_1_1 and L_digitata_M_contig86477_2_1 and L_digitata_M_contig86776_1_1 and L_digitata_M_contig73233_1_1 and L_digitata_M_contig75445_2_1 and L_digitata_M_contig124716_1_1 and L_digitata_M_contig92162_1_1) or (L_digitata_M_contig116618_1_1 and L_digitata_M_contig92610_1_1) or (L_digitata_M_contig18241_1_1 and L_digitata_M_contig18241_2_1 and L_digitata_M_contig24663_2_1 and L_digitata_M_contig24663_1_1 and L_digitata_M_contig51509_1_1 and L_digitata_M_contig7861_2_1) or (L_digitata_M_contig103894_2_1) or (L_digitata_M_contig69126_1_1 and L_digitata_M_contig94781_2_1 and L_digitata_M_contig83733_1_1 and L_digitata_M_contig96462_1_1 and L_digitata_M_contig13880_2_1 and L_digitata_M_contig145963_2_1 and L_digitata_M_contig103684_1_1 and L_digitata_M_contig140922_1_1 and L_digitata_M_contig83046_1_1) or (L_digitata_M_contig57387_1_1 and L_digitata_M_contig71101_2_1 and L_digitata_M_contig94716_1_1 and L_digitata_M_contig153434_1_1 and L_digitata_M_contig3499_2_1 and L_digitata_M_contig85880_1_1) or (L_digitata_M_contig18241_1_1)

Genes: L_digitata_M_contig8413_2_1, L_digitata_M_contig591_2_1, L_digitata_M_contig28374_1_1, L_digitata_M_contig56581_1_1, L_digitata_M_contig67244_1_1, L_digitata_M_contig67946_1_1, L_digitata_M_contig91175_1_1, L_digitata_M_contig3666_4_1, L_digitata_M_contig1198_4_2, L_digitata_M_contig18756_1_1, L_digitata_M_contig31910_1_1, L_digitata_M_contig10678_1_1, L_digitata_M_contig18553_1_1, L_digitata_M_contig120510_1_1, L_digitata_M_contig50937_1_1, L_digitata_M_contig24318_1_1, L_digitata_M_contig33262_1_1, L_digitata_M_contig57921_1_1, L_digitata_M_contig128580_2_1, L_digitata_M_contig17961_1_1, L_digitata_M_contig3909_1_1, L_digitata_M_contig45744_2_1, L_digitata_M_contig139656_1_1, L_digitata_M_contig11025_1_1, L_digitata_M_contig6219_6_1, L_digitata_M_contig127159_1_1, L_digitata_M_contig12838_2_1, L_digitata_M_contig125980_1_1, L_digitata_M_contig109015_1_1, L_digitata_M_contig131105_1_1, L_digitata_M_contig82423_1_1, L_digitata_M_contig7861_1_2, L_digitata_M_contig18241_2_1, L_digitata_M_contig7861_2_1, L_digitata_M_contig103894_2_1, L_digitata_M_contig69126_1_1, L_digitata_M_contig94781_2_1, L_digitata_M_contig83733_1_1, L_digitata_M_contig96462_1_1, L_digitata_M_contig13880_2_1, L_digitata_M_contig145963_2_1, L_digitata_M_contig103684_1_1, L_digitata_M_contig140922_1_1, L_digitata_M_contig83046_1_1, L_digitata_M_contig24663_2_1, L_digitata_M_contig94852_2_1, L_digitata_M_contig146166_1_1, L_digitata_M_contig64701_1_1, L_digitata_M_contig110079_1_1, L_digitata_M_contig24663_1_1, L_digitata_M_contig83377_1_1, L_digitata_M_contig93797_1_1, L_digitata_M_contig101008_1_1, L_digitata_M_contig51509_1_1, L_digitata_M_contig13880_1_1, L_digitata_M_contig116618_1_1, L_digitata_M_contig92610_1_1, L_digitata_M_contig57387_1_1, L_digitata_M_contig71101_2_1, L_digitata_M_contig94716_1_1, L_digitata_M_contig153434_1_1, L_digitata_M_contig3499_2_1, L_digitata_M_contig85880_1_1, L_digitata_M_contig18241_1_1, L_digitata_M_contig41882_1_1, L_digitata_M_contig83918_1_1, L_digitata_M_contig123189_1_1, L_digitata_M_contig54288_1_1, L_digitata_M_contig129168_1_1, L_digitata_M_contig125719_1_1, L_digitata_M_contig155212_1_1, L_digitata_M_contig128280_1_1, L_digitata_M_contig58378_1_1, L_digitata_M_contig109786_1_1, L_digitata_M_contig93333_2_1, L_digitata_M_contig124342_1_1, L_digitata_M_contig98929_1_1, L_digitata_M_contig86576_1_1, L_digitata_M_contig127011_1_1, L_digitata_M_contig95763_1_1, L_digitata_M_contig65086_1_1, L_digitata_M_contig138115_1_1, L_digitata_M_contig72572_1_1, L_digitata_M_contig41326_1_1, L_digitata_M_contig116269_1_1, L_digitata_M_contig39058_1_1, L_digitata_M_contig72242_1_1, L_digitata_M_contig86527_1_1, L_digitata_M_contig127141_1_1, L_digitata_M_contig98858_1_1, L_digitata_M_contig118500_1_1, L_digitata_M_contig80250_1_1, L_digitata_M_contig68199_1_1, L_digitata_M_contig102197_1_1, L_digitata_M_contig118824_1_1, L_digitata_M_contig81400_3_1, L_digitata_M_contig110091_1_1, L_digitata_M_contig86477_2_1, L_digitata_M_contig86776_1_1, L_digitata_M_contig73233_1_1, L_digitata_M_contig75445_2_1, L_digitata_M_contig124716_1_1, L_digitata_M_contig92162_1_1